Polyketide sugar unit biosynthesis - Bacterioplanoides sp. SCSIO 12839
KEGG pathway bacz00523
Organism: Bacterioplanoides sp. SCSIO 12839 (Prokaryotes > Bacteria > other Gammaproteobacteria > Bacterioplanoides)
Genes are placed on KEGG's reference pathway by orthology. The organism may not use every step.
Only part of this genome's gene assignments is listed here.
Class: Metabolism > Metabolism of terpenoids and polyketides

[dTDP-L-Rha biosynthesis, Glc-1P => dTDP-L-Rha (module M00793, complete in this genome)]
(1) D-Glucose 1-phosphate => dTDP-glucose. dTTP + D-Glucose 1-phosphate <=> Diphosphate + dTDP-glucose (R02328, EC 2.7.7.24). Catalysed by glucose-1-phosphate thymidylyltransferase: rfbA (KFF03_14900).
(2) dTDP-glucose => dTDP-4-oxo-6-deoxy-D-glucose. dTDP-glucose <=> dTDP-4-oxo-6-deoxy-D-glucose + H2O (R06513, EC 4.2.1.46). Catalysed by dTDP-glucose 4,6-dehydratase: rfbB (KFF03_14885).
(3) dTDP-4-oxo-6-deoxy-D-glucose <=> dTDP-4-dehydro-beta-L-rhamnose (R06514, EC 5.1.3.13). Catalysed by dTDP-4-dehydrorhamnose 3,5-epimerase: rfbC (KFF03_14895).
(4) dTDP-4-dehydro-beta-L-rhamnose => dTDP-L-rhamnose. dTDP-L-rhamnose + NADP+ <=> dTDP-4-dehydro-beta-L-rhamnose + NADPH + H+ (R02777, EC 1.1.1.133). Catalysed by dTDP-4-dehydrorhamnose reductase: KFF03_03475, rfbD (KFF03_14890).

[Modules complete in this genome]
* dTDP-L-Rha biosynthesis, Glc-1P => dTDP-L-Rha (M00793)
